Pyrroloquinoline quinone biosynthesis in Pseudomonas aeruginosa UCBPP-PA14

Class: Cofactor biosynthesis. Proteins placed by automatic annotation (unreviewed entries).

Other members. Genes: pqqF (PA14_39010, A0A0H2ZA19)
